MapMan bin: Phytohormone action > abscisic acid > biosynthesis > neoxanthin cleavage protein
Species: Arabidopsis thaliana
Database: MapMan bin assignment (MapMan store resource 532)
Identifier: 11.1.1.4
Parent bin: Phytohormone action > abscisic acid > biosynthesis

Genes assigned to this bin (5):
NCED2 NCED3 NCED5 NCED9 NCED6
